Organism: Mus musculus (translated from human by orthology)
Modification: phosphorylation
Evidence: text mining, prediction, high-throughput screens or automatic expansion of pathway diagrams; not curated as such by hand; the effect may be indirect

Proteins and sites reported downstream:
1. Arhgef2: Ser885 [KEA; PMID 17570479]
2. Cdc25b: Ser351 [KEA; PMID 17570479]
3. Il1r1: Thr556 [KEA; PMID 17570479]
4. Srrm2: Ser773 [KEA; PMID 17570479]; Ser778 [KEA; PMID 17570479]

Upstream protein: Cdc42bpa